A KEGG organism pathway
Organism: Eurypyga helias (sunbittern) (Eukaryotes > Animals > Birds > other Neoaves)
Genes are placed on KEGG's reference pathway by orthology. The organism may not use every step.

Genes:
CXADR (104506558): coxsackievirus and adenovirus receptor isoform X1 [K06788]
104516042: T-lymphocyte activation antigen CD80-like [K05412]
104505288: T-lymphocyte activation antigen CD86-like [K05413]

The pathway described above: Virion - Adenovirus - Eurypyga helias (sunbittern)
KEGG pathway ehs03267
Class: Genetic Information Processing > Information processing in viruses
